Propanoate metabolism in Amycolatopsis benzoatilytica AK 16 65
Subsystem of EMBL GEMs Amycolatopsis benzoatilytica AK 16 65, a genome-scale metabolic model of Amycolatopsis benzoatilytica AK 16 65. It holds 3 reactions and 11 genes.
The model file names no subsystems; reactions are grouped by the subsystem or pathway that their identifiers have in BiGG, VMH, KEGG or MetaCyc, so a group may be only a fragment of its pathway.

- ATP + CoA + Propionate (n-C3:0) -> AMP + Propanoyl-CoA + Diphosphate in the cytosol. Acetyl-CoA synthase (propionate) (EC 6.2.1.17), encoded by WP_020659845.1 or WP_020659999.1 or WP_020660048.1 or WP_020661615.1 or WP_020664714.1.
- ATP + Bicarbonate + Propanoyl-CoA -> ADP + H+ + (S)-Methylmalonyl-CoA + Phosphate in the cytosol. Propionyl-CoA carboxylase (EC 6.4.1.3), encoded by (WP_020658214.1 and WP_020665050.1) or (WP_020658214.1 and WP_027927381.1) or (WP_020662577.1 and WP_027927381.1).
- CoA + NAD+ + (S)-Methylmalonate semialdehyde -> CO2 + NADH + Propanoyl-CoA in the cytosol. (S)-Methylmalonate semialdehyde:NAD+ oxidoreductase (CoA-propanoylating) (EC 1.2.1.27), encoded by WP_020660924.1 or WP_020661576.1.